Virion - Herpesvirus - Castor canadensis (American beaver)
KEGG pathway ccan03266
Organism: Castor canadensis (American beaver) (Eukaryotes > Animals > Mammals > Rodents)
The steps and any description are KEGG's general ones. This genome's genes are matched to them by orthology.
Class: Genetic Information Processing > Information processing in viruses

## Genes
* Ide (109688019): insulin-degrading enzyme isoform X1 [K01408; EC 3.4.24.56]
* Tnfrsf14 (109691446): tumor necrosis factor receptor superfamily member 14 isoform X1 [K05152]
* Nectin1 (109676722): nectin-1 [K06081]
* Itga5 (109686653): integrin alpha-5 isoform X1 [K06484]
* Itgb3 (109696588): integrin beta-3 isoform X1 [K06493]
* Nectin2 (109692402): nectin-2 isoform X1 [K06531]
* 109682998: cation-independent mannose-6-phosphate receptor-like [K06564]
* Igf2r (109682999): LOW QUALITY PROTEIN: cation-independent mannose-6-phosphate receptor-like [K06564]
* Pilra (109695182): paired immunoglobulin-like type 2 receptor [K15411]
* Pilrb (109695183): paired immunoglobulin-like type 2 receptor [K15411]
